A KEGG organism pathway
Organism: Vollenhovia emeryi (Eukaryotes > Animals > Insects > Hymenoptera)
Derived from the reference map by orthology, which does not show that the pathway is active here.

Genes:
* 105566661: dystroglycan 1 [K06265]
* Lamp1 (105560081): lysosome-associated membrane glycoprotein 1 [K06528]
* zip (105570188): myosin heavy chain 9/10/11/14 [K10352]

Name of this pathway: Virion - Lassa virus and SFTS virus - Vollenhovia emeryi
KEGG pathway vem03273
Class: Genetic Information Processing > Information processing in viruses
